MapMan bin: Protein modification > phosphorylation > protein serine/threonine phosphatase superfamily > PPP Fe-Zn-dependent phosphatase families > PP2A-class  phosphatase complexes > catalytic component C
Species: Cenchrus purpureus
Database: MapMan bin assignment (PLAZA 5.0)
Identifier: 18.4.25.1.2.5
Parent bin: Protein modification > phosphorylation > protein serine/threonine phosphatase superfamily > PPP Fe-Zn-dependent phosphatase families > PP2A-class  phosphatase complexes

Genes assigned to this bin (10):
GWHGAORA026352 GWHGAORA058886 GWHGAORA056827 GWHGAORA017953 GWHGAORA054614 GWHGAORA058863 GWHGAORA029667 GWHGAORA052489 GWHGAORA015877 GWHGAORA020134
